Pathway: Ribosome - Termitidicoccus mucosus
KEGG pathway tmv03010
Organism: Termitidicoccus mucosus (Prokaryotes > Bacteria > Verrucomicrobiota > Termitidicoccus)
Derived from the reference map by orthology, which does not show that the pathway is active here.
Class: Genetic Information Processing > Translation

Genes:
  OH491_19710: 16S ribosomal RNA [K01977]
  rpsA (OH491_04855): 30S ribosomal protein S1 [K02945]
  rpsB (OH491_20250): 30S ribosomal protein S2 [K02967]
  rpsC (OH491_18360): 30S ribosomal protein S3 [K02982]
  rpsD (OH491_18450): 30S ribosomal protein S4 [K02986]
  rpsE (OH491_18415): 30S ribosomal protein S5 [K02988]
  OH491_05475: 30S ribosomal protein S6 [K02990]
  rpsG (OH491_18315): 30S ribosomal protein S7 [K02992]
  rpsH (OH491_18400): 30S ribosomal protein S8 [K02994]
  rpsI (OH491_21165): 30S ribosomal protein S9 [K02996]
  rpsJ (OH491_18325): 30S ribosomal protein S10 [K02946]
  rpsK (OH491_18445): 30S ribosomal protein S11 [K02948]
  rpsL (OH491_18310): 30S ribosomal protein S12 [K02950]
  rpsM (OH491_18440): 30S ribosomal protein S13 [K02952]
  rpsN (OH491_18395): 30S ribosomal protein S14 [K02954]
  rpsO (OH491_07435): 30S ribosomal protein S15 [K02956]
  rpsP (OH491_11440): 30S ribosomal protein S16 [K02959]
  OH491_07035: ribosomal protein S18 [K02963]
  rpsS (OH491_18350): 30S ribosomal protein S19 [K02965]
  rpsT (OH491_00740): 30S ribosomal protein S20 [K02968]
  rpsU (OH491_26235): 30S ribosomal protein S21 [K02970]
  rplA (OH491_20325): 50S ribosomal protein L1 [K02863]
  rplB (OH491_18345): 50S ribosomal protein L2 [K02886]
  rplC (OH491_18330): 50S ribosomal protein L3 [K02906]
  rplD (OH491_18335): 50S ribosomal protein L4 [K02926]
  rplE (OH491_18390): 50S ribosomal protein L5 [K02931]
  rplF (OH491_18405): 50S ribosomal protein L6 [K02933]
  rplI (OH491_05485): 50S ribosomal protein L9 [K02939]
  rplJ (OH491_20330): 50S ribosomal protein L10 [K02864]
  rplK (OH491_20320): 50S ribosomal protein L11 [K02867]
  rplL (OH491_20335): 50S ribosomal protein L7/L12 [K02935]
  rplM (OH491_21160): 50S ribosomal protein L13 [K02871]
  rplN (OH491_18380): 50S ribosomal protein L14 [K02874]
  rplO (OH491_18420): 50S ribosomal protein L15 [K02876]
  rplP (OH491_18365): 50S ribosomal protein L16 [K02878]
  rplR (OH491_18410): 50S ribosomal protein L18 [K02881]
  rplS (OH491_05500): 50S ribosomal protein L19 [K02884]
  rplT (OH491_06605): 50S ribosomal protein L20 [K02887]
  rplU (OH491_21505): 50S ribosomal protein L21 [K02888]
  rplV (OH491_18355): 50S ribosomal protein L22 [K02890]
  rplW (OH491_18340): 50S ribosomal protein L23 [K02892]
  rplX (OH491_18385): 50S ribosomal protein L24 [K02895]
  OH491_05465: 50S ribosomal protein L25 [K02897]
  rpmA (OH491_21510): 50S ribosomal protein L27 [K02899]
  rpmB (OH491_09815): 50S ribosomal protein L28 [K02902]
  rpmC (OH491_18370): 50S ribosomal protein L29 [K02904]
  OH491_08710: type B 50S ribosomal protein L31 [K02909]
  rpmF (OH491_08075): 50S ribosomal protein L32 [K02911]
  rpmG (OH491_20585): 50S ribosomal protein L33 [K02913]
  rpmH (OH491_19790): 50S ribosomal protein L34 [K02914]
  rpmI (OH491_05820): 50S ribosomal protein L35 [K02916]
  rpmI (OH491_06600): 50S ribosomal protein L35 [K02916]
  ykgO (OH491_08705): type B 50S ribosomal protein L36 [K02919]
